Clusters of the STRING functional association network
Organism: Streptoalloteichus hindustanus

Mixed, incl. O-methyltransferase domain, and rRNA 2-O-methylation: SHF11095.1 (O-methyltransferase); SHF11125.1 (Cytochrome P450); SHF11161.1 (Cytochrome P450 RapN); SHF11204.1 (Methyltransferase domain-containing protein); SHF84499.1 (O-methyltransferase); SHG21395.1 (Dimerisation domain-containing protein); SHG21418.1 (Pyridoxamine 5'-phosphate oxidase); SHG57207.1 (16S rRNA (cytidine1402-2'-O)-methyltransferase); SHG69898.1 (O-methyltransferase); SHG69612.1 (Hypothetical protein); SHG69643.1 (MbtH-like protein); SHG69671.1 (O-methyltransferase); SHG69705.1 (Methyltransferase domain-containing protein); SHG69801.1 (O-methyltransferase); SHG81603.1 (O-methyltransferase); SHG81634.1 (Phosphotransferase enzyme family protein)
O-methyltransferase domain, and Aminoglycoside phosphotransferase activity: SHF11095.1 (O-methyltransferase); SHF11125.1 (Cytochrome P450); SHF11161.1 (Cytochrome P450 RapN); SHF11204.1 (Methyltransferase domain-containing protein); SHF84499.1 (O-methyltransferase); SHG69898.1 (O-methyltransferase); SHG69671.1 (O-methyltransferase); SHG69801.1 (O-methyltransferase); SHG81603.1 (O-methyltransferase); SHG81634.1 (Phosphotransferase enzyme family protein)
Mixed, incl. PUA domain superfamily, and Translation initiation factor IF-2, N-terminal: SHF35474.1 (FMN adenylyltransferase /riboflavin kinase); truB (tRNA pseudouridine55 synthase); rbfA (Ribosome-binding factor A); SHF35632.1 (Hypothetical protein); infB (Translation initiation factor IF-2)
O-methyltransferase domain, and Cytochrome P450, conserved site: SHF11095.1 (O-methyltransferase); SHF11125.1 (Cytochrome P450); SHF11161.1 (Cytochrome P450 RapN); SHF11204.1 (Methyltransferase domain-containing protein); SHG69671.1 (O-methyltransferase)
Mostly uncharacterized, incl. 4Fe-4S single cluster domain, and Winged helix DNA-binding domain: SHF60741.1 (Hypothetical protein); SHF60767.1 (Hypothetical protein); SHF60827.1 (MarR family protein); SHF60852.1 (Transcriptional regulator, TetR family); SHF60880.1 (Ferredoxin); SHF60905.1 (Reductase C-terminal); SHF60939.1 (Cytochrome P450); SHF86819.1 (2-polyprenyl-6-methoxyphenol hydroxylase); SHF86849.1 (Transcriptional regulator, TetR family); SHF86881.1 (Methyltransferase domain-containing protein); SHF86942.1 (RNA polymerase, sigma subunit, ECF family); SHF86967.1 (Spectinomycin phosphotransferase); SHG80291.1 (Ferredoxin); SHG80322.1 (Cytochrome P450); SHG80351.1 (Transcriptional regulator, TetR family); SHG80379.1 (D-alanyl-D-alanine carboxypeptidase)
Mixed, incl. 4Fe-4S single cluster domain, and Winged helix DNA-binding domain: SHF60741.1 (Hypothetical protein); SHF60767.1 (Hypothetical protein); SHF60827.1 (MarR family protein); SHF60852.1 (Transcriptional regulator, TetR family); SHF60880.1 (Ferredoxin); SHF60905.1 (Reductase C-terminal); SHF60939.1 (Cytochrome P450); SHG80291.1 (Ferredoxin); SHG80322.1 (Cytochrome P450); SHG80351.1 (Transcriptional regulator, TetR family); SHG80379.1 (D-alanyl-D-alanine carboxypeptidase)
Mixed, incl. 4Fe-4S single cluster domain, and Winged helix DNA-binding domain: SHF60827.1 (MarR family protein); SHF60852.1 (Transcriptional regulator, TetR family); SHF60880.1 (Ferredoxin); SHF60905.1 (Reductase C-terminal); SHF60939.1 (Cytochrome P450)
Mixed, incl. MftR, C-terminal, and Homoserine kinase activity: SHF86819.1 (2-polyprenyl-6-methoxyphenol hydroxylase); SHF86849.1 (Transcriptional regulator, TetR family); SHF86881.1 (Methyltransferase domain-containing protein); SHF86942.1 (RNA polymerase, sigma subunit, ECF family); SHF86967.1 (Spectinomycin phosphotransferase)
Mixed, incl. Methyltransferase type 11, and Methyltransferase domain 25: menG (Demethylmenaquinone methyltransferase / 2-methoxy-6-polyprenyl-1,4-ben); SHE47530.1 (Uncharacterized conserved protein YkwD, contains CAP (CSP/antigen 5/PR); SHE47661.1 (Hypothetical protein); menA (1,4-dihydroxy-2-naphthoate prenyltransferase); SHE71555.1 (Methyltransferase domain-containing protein); SHE74723.1 (Methyltransferase domain-containing protein); SHF15738.1 (Hypothetical protein); SHF15769.1 (Hypothetical protein); SHF15799.1 (Biotin carboxylase); SHF15831.1 (Pyruvate formate lyase activating enzyme); SHF15862.1 (Radical SAM additional 4Fe4S-binding SPASM domain-containing protein); SHF15884.1 (Hypothetical protein); SHF15913.1 (Pimeloyl-ACP methyl ester carboxylesterase); SHF15939.1 (Demethylmenaquinone methyltransferase / 2-methoxy-6-polyprenyl-1,4-ben); SHF27589.1 (Ubiquinone/menaquinone biosynthesis C-methylase UbiE); SHF43341.1 (Methyltransferase domain-containing protein); SHF62542.1 (Hypothetical protein); rsgA (Ribosome biogenesis GTPase); SHF62604.1 (Methyltransferase domain-containing protein); SHF62860.1 (Predicted N-acetyltransferase YhbS); SHF65589.1 (Ubiquinone/menaquinone biosynthesis C-methylase UbiE); SHF81990.1 (Methyltransferase domain-containing protein); SHF87763.1 (Phosphatidylethanolamine N-methyltransferase); SHF89273.1 (Methyltransferase domain-containing protein); SHF81709.1 (Cyclopropane fatty-acyl-phospholipid synthase); SHG09203.1 (Transcriptional attenuator, LytR family); SHG09229.1 (Methyltransferase domain-containing protein); rlmN (23S rRNA m(2)A-2503 methyltransferase); SHG09276.1 (Hypothetical protein); SHG09301.1 (Prevent-host-death family protein); SHG09325.1 (Hypothetical protein); SHG25269.1 (Methyltransferase domain-containing protein); SHG22165.1 (Ubiquinone/menaquinone biosynthesis C-methylase UbiE); SHG22195.1 (Methyltransferase domain-containing protein); SHG57922.1 (Uncharacterized membrane protein YeiH); SHG57953.1 (Ubiquinone/menaquinone biosynthesis C-methylase UbiE); SHG67499.1 (Ubiquinone/menaquinone biosynthesis C-methylase UbiE); SHG69389.1 (Methyltransferase domain-containing protein); SHG87933.1 (Methyltransferase domain-containing protein); SHG86005.1 (Methyltransferase domain-containing protein); SHG95814.1 (Methyltransferase domain-containing protein); SHG96079.1 (Hypothetical protein); SHG96112.1 (Hypothetical protein); SHH10334.1 (Methyltransferase domain-containing protein)
Mixed, incl. Methyltransferase type 11, and Ubiquinone: menG (Demethylmenaquinone methyltransferase / 2-methoxy-6-polyprenyl-1,4-ben); menA (1,4-dihydroxy-2-naphthoate prenyltransferase); SHE71555.1 (Methyltransferase domain-containing protein); SHE74723.1 (Methyltransferase domain-containing protein); SHF15738.1 (Hypothetical protein); SHF15769.1 (Hypothetical protein); SHF15799.1 (Biotin carboxylase); SHF15831.1 (Pyruvate formate lyase activating enzyme); SHF15862.1 (Radical SAM additional 4Fe4S-binding SPASM domain-containing protein); SHF15884.1 (Hypothetical protein); SHF15913.1 (Pimeloyl-ACP methyl ester carboxylesterase); SHF15939.1 (Demethylmenaquinone methyltransferase / 2-methoxy-6-polyprenyl-1,4-ben); SHF27589.1 (Ubiquinone/menaquinone biosynthesis C-methylase UbiE); SHF43341.1 (Methyltransferase domain-containing protein); SHF65589.1 (Ubiquinone/menaquinone biosynthesis C-methylase UbiE); SHF81990.1 (Methyltransferase domain-containing protein); SHF87763.1 (Phosphatidylethanolamine N-methyltransferase); SHF89273.1 (Methyltransferase domain-containing protein); SHF81709.1 (Cyclopropane fatty-acyl-phospholipid synthase); SHG25269.1 (Methyltransferase domain-containing protein); SHG22165.1 (Ubiquinone/menaquinone biosynthesis C-methylase UbiE); SHG22195.1 (Methyltransferase domain-containing protein); SHG57922.1 (Uncharacterized membrane protein YeiH); SHG57953.1 (Ubiquinone/menaquinone biosynthesis C-methylase UbiE); SHG67499.1 (Ubiquinone/menaquinone biosynthesis C-methylase UbiE); SHG69389.1 (Methyltransferase domain-containing protein); SHG87933.1 (Methyltransferase domain-containing protein); SHG86005.1 (Methyltransferase domain-containing protein); SHG95814.1 (Methyltransferase domain-containing protein); SHG96079.1 (Hypothetical protein); SHG96112.1 (Hypothetical protein); SHH10334.1 (Methyltransferase domain-containing protein)
Mixed, incl. Methyltransferase type 11, and Ubiquinone: menG (Demethylmenaquinone methyltransferase / 2-methoxy-6-polyprenyl-1,4-ben); menA (1,4-dihydroxy-2-naphthoate prenyltransferase); SHE71555.1 (Methyltransferase domain-containing protein); SHE74723.1 (Methyltransferase domain-containing protein); SHF27589.1 (Ubiquinone/menaquinone biosynthesis C-methylase UbiE); SHF43341.1 (Methyltransferase domain-containing protein); SHF65589.1 (Ubiquinone/menaquinone biosynthesis C-methylase UbiE); SHF81990.1 (Methyltransferase domain-containing protein); SHF87763.1 (Phosphatidylethanolamine N-methyltransferase); SHF89273.1 (Methyltransferase domain-containing protein); SHF81709.1 (Cyclopropane fatty-acyl-phospholipid synthase); SHG25269.1 (Methyltransferase domain-containing protein); SHG22165.1 (Ubiquinone/menaquinone biosynthesis C-methylase UbiE); SHG22195.1 (Methyltransferase domain-containing protein); SHG57922.1 (Uncharacterized membrane protein YeiH); SHG57953.1 (Ubiquinone/menaquinone biosynthesis C-methylase UbiE); SHG67499.1 (Ubiquinone/menaquinone biosynthesis C-methylase UbiE); SHG69389.1 (Methyltransferase domain-containing protein); SHG87933.1 (Methyltransferase domain-containing protein); SHG86005.1 (Methyltransferase domain-containing protein); SHG95814.1 (Methyltransferase domain-containing protein); SHG96079.1 (Hypothetical protein); SHG96112.1 (Hypothetical protein); SHH10334.1 (Methyltransferase domain-containing protein)
Mixed, incl. Methyltransferase type 11, and Methyltransferase domain: menG (Demethylmenaquinone methyltransferase / 2-methoxy-6-polyprenyl-1,4-ben); menA (1,4-dihydroxy-2-naphthoate prenyltransferase); SHE71555.1 (Methyltransferase domain-containing protein); SHE74723.1 (Methyltransferase domain-containing protein); SHF27589.1 (Ubiquinone/menaquinone biosynthesis C-methylase UbiE); SHF43341.1 (Methyltransferase domain-containing protein); SHF81990.1 (Methyltransferase domain-containing protein); SHF87763.1 (Phosphatidylethanolamine N-methyltransferase); SHF89273.1 (Methyltransferase domain-containing protein); SHF81709.1 (Cyclopropane fatty-acyl-phospholipid synthase); SHG25269.1 (Methyltransferase domain-containing protein); SHG22165.1 (Ubiquinone/menaquinone biosynthesis C-methylase UbiE); SHG22195.1 (Methyltransferase domain-containing protein); SHG67499.1 (Ubiquinone/menaquinone biosynthesis C-methylase UbiE); SHG69389.1 (Methyltransferase domain-containing protein); SHG87933.1 (Methyltransferase domain-containing protein); SHG86005.1 (Methyltransferase domain-containing protein); SHG95814.1 (Methyltransferase domain-containing protein); SHH10334.1 (Methyltransferase domain-containing protein)
Mixed, incl. Demethylmenaquinone methyltransferase activity, and ubiE/COQ5 methyltransferase family: menG (Demethylmenaquinone methyltransferase / 2-methoxy-6-polyprenyl-1,4-ben); menA (1,4-dihydroxy-2-naphthoate prenyltransferase); SHF27589.1 (Ubiquinone/menaquinone biosynthesis C-methylase UbiE); SHF43341.1 (Methyltransferase domain-containing protein); SHF87763.1 (Phosphatidylethanolamine N-methyltransferase); SHF89273.1 (Methyltransferase domain-containing protein); SHF81709.1 (Cyclopropane fatty-acyl-phospholipid synthase); SHG67499.1 (Ubiquinone/menaquinone biosynthesis C-methylase UbiE); SHG69389.1 (Methyltransferase domain-containing protein); SHH10334.1 (Methyltransferase domain-containing protein)
ubiE/COQ5 methyltransferase family, and Methyltransferase domain: SHF27589.1 (Ubiquinone/menaquinone biosynthesis C-methylase UbiE); SHF43341.1 (Methyltransferase domain-containing protein); SHF87763.1 (Phosphatidylethanolamine N-methyltransferase); SHG67499.1 (Ubiquinone/menaquinone biosynthesis C-methylase UbiE); SHG69389.1 (Methyltransferase domain-containing protein)
Demethylmenaquinone methyltransferase activity, and Polyprenyltransferase activity: menG (Demethylmenaquinone methyltransferase / 2-methoxy-6-polyprenyl-1,4-ben); menA (1,4-dihydroxy-2-naphthoate prenyltransferase); SHF89273.1 (Methyltransferase domain-containing protein); SHF81709.1 (Cyclopropane fatty-acyl-phospholipid synthase); SHH10334.1 (Methyltransferase domain-containing protein)
Methyltransferase type 11, and Nodulation protein S (NodS): SHE71555.1 (Methyltransferase domain-containing protein); SHE74723.1 (Methyltransferase domain-containing protein); SHF81990.1 (Methyltransferase domain-containing protein); SHG25269.1 (Methyltransferase domain-containing protein); SHG87933.1 (Methyltransferase domain-containing protein); SHG86005.1 (Methyltransferase domain-containing protein); SHG95814.1 (Methyltransferase domain-containing protein)
Mixed, incl. Anaerobic sulphatase maturase, radical SAM, and Epoxide hydrolase-like: SHF15831.1 (Pyruvate formate lyase activating enzyme); SHF15862.1 (Radical SAM additional 4Fe4S-binding SPASM domain-containing protein); SHF15884.1 (Hypothetical protein); SHF15913.1 (Pimeloyl-ACP methyl ester carboxylesterase); SHF15939.1 (Demethylmenaquinone methyltransferase / 2-methoxy-6-polyprenyl-1,4-ben)
Mixed, incl. C-methyltransferase activity, and Toxin sequestering activity: SHG09203.1 (Transcriptional attenuator, LytR family); SHG09229.1 (Methyltransferase domain-containing protein); rlmN (23S rRNA m(2)A-2503 methyltransferase); SHG09276.1 (Hypothetical protein); SHG09301.1 (Prevent-host-death family protein); SHG09325.1 (Hypothetical protein)
Mostly uncharacterized, incl. YcaO-like domain, and HAD-hyrolase-like: SHF56747.1 (Hypothetical protein); SHF56771.1 (FMN phosphatase YigB, HAD superfamily); SHF56797.1 (Hypothetical protein); SHF56823.1 (Hypothetical protein); SHF59787.1 (Ribosomal protein S12 methylthiotransferase accessory factor); SHF59818.1 (HEXXH motif-containing protein); SHF59853.1 (Hypothetical protein); SHF59884.1 (Cytochrome P450); SHF59909.1 (Sugar phosphate permease); SHF59943.1 (Nucleoside-diphosphate-sugar epimerase); SHF59980.1 (Hypothetical protein); SHG61933.1 (SagB-type dehydrogenase domain-containing protein); SHG61967.1 (Cupin superfamily protein); SHG94426.1 (Hypothetical protein)
Mixed, incl. YcaO-like domain, and Saccharopine dehydrogenase NADP binding domain: SHF59787.1 (Ribosomal protein S12 methylthiotransferase accessory factor); SHF59818.1 (HEXXH motif-containing protein); SHF59853.1 (Hypothetical protein); SHF59884.1 (Cytochrome P450); SHF59909.1 (Sugar phosphate permease); SHF59943.1 (Nucleoside-diphosphate-sugar epimerase); SHF59980.1 (Hypothetical protein)
Aminoacyl-tRNA synthetase: leuS (leucyl-tRNA synthetase); serS (seryl-tRNA synthetase); lysS (lysyl-tRNA synthetase, class II); SHF30580.1 (Lysylphosphatidylglycerol synthetase, C-terminal domain, DUF2156 famil); ileS (Isoleucyl-tRNA synthetase); proS (prolyl-tRNA synthetase); glyQS (glycyl-tRNA synthetase); valS-2 (valyl-tRNA synthetase); argS (arginyl-tRNA synthetase); argS-2 (arginyl-tRNA synthetase); pheS (phenylalanyl-tRNA synthetase, alpha subunit); pheT (phenylalanyl-tRNA synthetase beta subunit); tyrS (tyrosyl-tRNA synthetase); SHG33443.1 (tryptophanyl-tRNA synthetase); trpS (tryptophanyl-tRNA synthetase); metG (methionyl-tRNA synthetase); lysS-2 (lysyl-tRNA synthetase, class II)
Mixed, incl. 3-hydroxyisobutyrate dehydrogenase-related, and Glyoxylate and dicarboxylate metabolism: SHE79928.1 (Phosphoglycolate phosphatase); SHE50551.1 (3-hydroxyisobutyrate dehydrogenase); crcB (CrcB protein); SHE50619.1 (Hypothetical protein); crcB-2 (CrcB protein); SHE50693.1 (Transcriptional regulator, TetR family); SHE50725.1 (3-hydroxyisobutyrate dehydrogenase); SHE73692.1 (Hypothetical protein); SHE73732.1 (Hypothetical protein); SHE73771.1 (Lactate dehydrogenase); SHF12440.1 (3-hydroxyisobutyrate dehydrogenase); SHF13427.1 (Hydroxypyruvate isomerase); SHF13461.1 (2-hydroxy-3-oxopropionate reductase); SHF13494.1 (Tartronate-semialdehyde synthase); SHF13526.1 (Glycerate kinase); SHF13811.1 (Phosphoglycolate phosphatase, HAD superfamily); SHF13845.1 (Helix-turn-helix domain-containing protein); SHF35983.1 (Phosphotransferase enzyme family protein); SHF36014.1 (Hypothetical protein); SHF36042.1 (Hypothetical protein); SHF36069.1 (Phosphoglycolate phosphatase, HAD superfamily); SHF45526.1 (Glycerate kinase); SHF46474.1 (3-hydroxyisobutyrate dehydrogenase); SHF56876.1 (Hypothetical protein); SHF56908.1 (DNA-binding transcriptional regulator, MerR family); SHF56938.1 (3-hydroxyisobutyrate dehydrogenase); SHF53837.1 (Lactoylglutathione lyase/glyoxylase I family protein); SHF53881.1 (Predicted NAD/FAD-binding protein); SHF53905.1 (Protein of unknown function); SHF53936.1 (Carboxynorspermidine decarboxylase); SHF81816.1 (Hypothetical protein); SHF85563.1 (FAD/FMN-containing dehydrogenase); SHF86758.1 (3-hydroxyisobutyrate dehydrogenase); SHF89196.1 (3-hydroxyisobutyrate dehydrogenase); SHF80883.1 (Protease I); SHF80905.1 (DinB superfamily protein); SHF80930.1 (Zinc transporter, ZIP family); SHF80959.1 (ADP-ribose pyrophosphatase); SHF80984.1 (Putative flippase GtrA (transmembrane translocase of bactoprenol-linke); SHF81736.1 (3-hydroxyisobutyrate dehydrogenase); SHG12385.1 (TIGR02611 family protein); SHG15484.1 (gluconate:H+ symporter, GntP family); SHG15511.1 (N-acyl-D-amino-acid deacylase); SHG15539.1 (D-serine deaminase, pyridoxal phosphate-dependent); SHG15623.1 (Reactive intermediate/imine deaminase); SHG15648.1 (Hypothetical protein); SHG24395.1 (NAD binding domain of 6-phosphogluconate dehydrogenase); SHG24416.1 (Transcriptional regulator, HxlR family); SHG45891.1 (Catechol 2,3-dioxygenase); SHG56401.1 (Transcriptional regulator, TetR family); SHG56434.1 (Hypothetical protein); SHG56464.1 (stearoyl-CoA desaturase (delta-9 desaturase)); SHG56500.1 (Hypothetical protein); SHG96150.1 (3-hydroxyisobutyrate dehydrogenase); SHH09797.1 (Haloacid dehalogenase superfamily, subfamily IA, variant 3 with third ); SHH13502.1 (Phosphoglycolate phosphatase, HAD superfamily)
Mixed, incl. 3-hydroxyisobutyrate dehydrogenase-related, and Glyoxylate and dicarboxylate metabolism: SHE79928.1 (Phosphoglycolate phosphatase); SHE50551.1 (3-hydroxyisobutyrate dehydrogenase); crcB (CrcB protein); SHE50619.1 (Hypothetical protein); crcB-2 (CrcB protein); SHE50693.1 (Transcriptional regulator, TetR family); SHE50725.1 (3-hydroxyisobutyrate dehydrogenase); SHE73692.1 (Hypothetical protein); SHE73732.1 (Hypothetical protein); SHE73771.1 (Lactate dehydrogenase); SHF12440.1 (3-hydroxyisobutyrate dehydrogenase); SHF13427.1 (Hydroxypyruvate isomerase); SHF13461.1 (2-hydroxy-3-oxopropionate reductase); SHF13494.1 (Tartronate-semialdehyde synthase); SHF13526.1 (Glycerate kinase); SHF13811.1 (Phosphoglycolate phosphatase, HAD superfamily); SHF13845.1 (Helix-turn-helix domain-containing protein); SHF35983.1 (Phosphotransferase enzyme family protein); SHF36014.1 (Hypothetical protein); SHF36042.1 (Hypothetical protein); SHF36069.1 (Phosphoglycolate phosphatase, HAD superfamily); SHF45526.1 (Glycerate kinase); SHF46474.1 (3-hydroxyisobutyrate dehydrogenase); SHF56876.1 (Hypothetical protein); SHF56908.1 (DNA-binding transcriptional regulator, MerR family); SHF56938.1 (3-hydroxyisobutyrate dehydrogenase); SHF81816.1 (Hypothetical protein); SHF85563.1 (FAD/FMN-containing dehydrogenase); SHF86758.1 (3-hydroxyisobutyrate dehydrogenase); SHF89196.1 (3-hydroxyisobutyrate dehydrogenase); SHF81736.1 (3-hydroxyisobutyrate dehydrogenase); SHG24395.1 (NAD binding domain of 6-phosphogluconate dehydrogenase); SHG24416.1 (Transcriptional regulator, HxlR family); SHG45891.1 (Catechol 2,3-dioxygenase); SHG96150.1 (3-hydroxyisobutyrate dehydrogenase); SHH09797.1 (Haloacid dehalogenase superfamily, subfamily IA, variant 3 with third ); SHH13502.1 (Phosphoglycolate phosphatase, HAD superfamily)
Mixed, incl. 3-hydroxyisobutyrate dehydrogenase-related, and Glycerate kinase: SHE50551.1 (3-hydroxyisobutyrate dehydrogenase); crcB (CrcB protein); SHE50619.1 (Hypothetical protein); crcB-2 (CrcB protein); SHE50693.1 (Transcriptional regulator, TetR family); SHE50725.1 (3-hydroxyisobutyrate dehydrogenase); SHF12440.1 (3-hydroxyisobutyrate dehydrogenase); SHF13427.1 (Hydroxypyruvate isomerase); SHF13461.1 (2-hydroxy-3-oxopropionate reductase); SHF13494.1 (Tartronate-semialdehyde synthase); SHF13526.1 (Glycerate kinase); SHF45526.1 (Glycerate kinase); SHF46474.1 (3-hydroxyisobutyrate dehydrogenase); SHF56876.1 (Hypothetical protein); SHF56908.1 (DNA-binding transcriptional regulator, MerR family); SHF56938.1 (3-hydroxyisobutyrate dehydrogenase); SHF81816.1 (Hypothetical protein); SHF86758.1 (3-hydroxyisobutyrate dehydrogenase); SHF89196.1 (3-hydroxyisobutyrate dehydrogenase); SHF81736.1 (3-hydroxyisobutyrate dehydrogenase); SHG24395.1 (NAD binding domain of 6-phosphogluconate dehydrogenase); SHG24416.1 (Transcriptional regulator, HxlR family); SHG96150.1 (3-hydroxyisobutyrate dehydrogenase)
3-hydroxyisobutyrate dehydrogenase-related, and Glycerate kinase: SHE50693.1 (Transcriptional regulator, TetR family); SHE50725.1 (3-hydroxyisobutyrate dehydrogenase); SHF12440.1 (3-hydroxyisobutyrate dehydrogenase); SHF13427.1 (Hydroxypyruvate isomerase); SHF13461.1 (2-hydroxy-3-oxopropionate reductase); SHF13494.1 (Tartronate-semialdehyde synthase); SHF13526.1 (Glycerate kinase); SHF45526.1 (Glycerate kinase); SHF46474.1 (3-hydroxyisobutyrate dehydrogenase); SHF81816.1 (Hypothetical protein); SHF86758.1 (3-hydroxyisobutyrate dehydrogenase); SHF89196.1 (3-hydroxyisobutyrate dehydrogenase); SHF81736.1 (3-hydroxyisobutyrate dehydrogenase); SHG24395.1 (NAD binding domain of 6-phosphogluconate dehydrogenase); SHG24416.1 (Transcriptional regulator, HxlR family); SHG96150.1 (3-hydroxyisobutyrate dehydrogenase)
3-hydroxyisobutyrate dehydrogenase-related, and Glycerate kinase: SHF12440.1 (3-hydroxyisobutyrate dehydrogenase); SHF13427.1 (Hydroxypyruvate isomerase); SHF13461.1 (2-hydroxy-3-oxopropionate reductase); SHF13494.1 (Tartronate-semialdehyde synthase); SHF13526.1 (Glycerate kinase); SHF45526.1 (Glycerate kinase); SHF46474.1 (3-hydroxyisobutyrate dehydrogenase); SHF86758.1 (3-hydroxyisobutyrate dehydrogenase); SHF89196.1 (3-hydroxyisobutyrate dehydrogenase); SHG96150.1 (3-hydroxyisobutyrate dehydrogenase)
tRNA aminoacylation: leuS (leucyl-tRNA synthetase); lysS (lysyl-tRNA synthetase, class II); SHF30580.1 (Lysylphosphatidylglycerol synthetase, C-terminal domain, DUF2156 famil); ileS (Isoleucyl-tRNA synthetase); proS (prolyl-tRNA synthetase); argS (arginyl-tRNA synthetase); argS-2 (arginyl-tRNA synthetase); pheS (phenylalanyl-tRNA synthetase, alpha subunit); pheT (phenylalanyl-tRNA synthetase beta subunit); tyrS (tyrosyl-tRNA synthetase); metG (methionyl-tRNA synthetase); lysS-2 (lysyl-tRNA synthetase, class II)
Glyoxylate metabolic process, and Glycerate kinase: SHF13427.1 (Hydroxypyruvate isomerase); SHF13461.1 (2-hydroxy-3-oxopropionate reductase); SHF13494.1 (Tartronate-semialdehyde synthase); SHF13526.1 (Glycerate kinase); SHF89196.1 (3-hydroxyisobutyrate dehydrogenase)
Mixed, incl. Phosphoglycolate phosphatase-like, domain 2, and Cytokinin dehydrogenase 1, FAD and cytokinin binding: SHE79928.1 (Phosphoglycolate phosphatase); SHE73771.1 (Lactate dehydrogenase); SHF13811.1 (Phosphoglycolate phosphatase, HAD superfamily); SHF13845.1 (Helix-turn-helix domain-containing protein); SHF35983.1 (Phosphotransferase enzyme family protein); SHF36014.1 (Hypothetical protein); SHF36042.1 (Hypothetical protein); SHF36069.1 (Phosphoglycolate phosphatase, HAD superfamily); SHF85563.1 (FAD/FMN-containing dehydrogenase); SHG45891.1 (Catechol 2,3-dioxygenase); SHH09797.1 (Haloacid dehalogenase superfamily, subfamily IA, variant 3 with third ); SHH13502.1 (Phosphoglycolate phosphatase, HAD superfamily)
Aminoacyl-tRNA synthetase, class Ia, anticodon-binding: leuS (leucyl-tRNA synthetase); ileS (Isoleucyl-tRNA synthetase); proS (prolyl-tRNA synthetase); argS (arginyl-tRNA synthetase); metG (methionyl-tRNA synthetase)
D-isomer specific 2-hydroxyacid dehydrogenase, catalytic domain, and Phosphoglycolate phosphatase-like, domain 2: SHE79928.1 (Phosphoglycolate phosphatase); SHE73771.1 (Lactate dehydrogenase); SHF36069.1 (Phosphoglycolate phosphatase, HAD superfamily); SHG45891.1 (Catechol 2,3-dioxygenase); SHH09797.1 (Haloacid dehalogenase superfamily, subfamily IA, variant 3 with third )
